# GnRH secretion - Myotis yumanensis (Yuma myotis)
KEGG pathway myum04929
Organism: Myotis yumanensis (Yuma myotis) (Eukaryotes > Animals > Mammals > Chiroptera)
Projected from a reference pathway through KEGG orthologs, so not all of it need apply to this organism.
Class: Organismal Systems > Endocrine system

[Interactions and regulation (reference wiring, genes placed by orthology)]
  CACNA1G/CACNA1H/CACNA1I is linked to TRPC1/TRPC4 (relation type not given).
  GABBR1/GABBR2 is linked to KCNJ11 group (KCNJ11, KCNJ3, KCNJ6, KCNJ9, KCNJ5) (relation type not given).
  Estradiol-17beta is linked to KISS1 (relation type not given).
  KISS1 is linked to KISS1R (relation type not given).
  KISS1R is linked to GNA11/139021168 [GNAQ], PIK3R3 group (PIK3R3, PIK3R1, PIK3R2, PIK3CD, PIK3CA, PIK3CB) and ARRB2/ARRB1 (relation type not given).
  GNA11/139021168 [GNAQ] is linked to PLCB4 group (PLCB4, PLCB1, PLCB2, PLCB3) (relation type not given).
  PLCB4 group is linked to Diacylglycerol and D-myo-Inositol 1,4,5-trisphosphate (relation type not given).
  Diacylglycerol is linked to PRKCA/PRKCB/PRKCG, TRPC1/TRPC4 and KCNJ11 group (relation type not given).
  PRKCA/PRKCB/PRKCG is linked to HRAS/KRAS/NRAS and KCNN1 group (KCNN1, KCNN2, KCNN3, KCNN4) (relation type not given).
  HRAS/KRAS/NRAS is linked to RAF1 (relation type not given).
  RAF1 is linked to MAP2K1/MAP2K2 (relation type not given).
  MAP2K1/MAP2K2 is linked to MAPK1/MAPK3 (relation type not given).
  MAPK1/MAPK3 is linked to GNRH1/139014372 [GNRH] (relation type not given).
  D-myo-Inositol 1,4,5-trisphosphate is linked to ITPR1/ITPR2/ITPR3 (relation type not given).
  ITPR1/ITPR2/ITPR3 is linked to Calcium cation (relation type not given).
  Calcium cation is linked to PRKCA/PRKCB/PRKCG (relation type not given).
  ARRB2/ARRB1 is linked to MAPK1/MAPK3 (relation type not given).
  PIK3R3 group is linked to AKT2/AKT3/AKT1 (relation type not given).
  AKT2/AKT3/AKT1 is linked to GNRH1/139014372 [GNRH] (relation type not given).
  Testosterone is linked to KISS1 (relation type not given).
  Estradiol-17beta is linked to ESR2 and GPER1 (relation type not given).
  ESR2 is linked to CACNA1G, CACNA1H and CACNA1I (relation type not given).

[Genes]
  PIK3CD (139002846): (RefSeq) phosphatidylinositol 4,5-bisphosphate 3-kinase catalytic subunit delta isoform isoform X1 [K00922; EC 2.7.1.153]
  PIK3CA (139004081): (RefSeq) phosphatidylinositol 4,5-bisphosphate 3-kinase catalytic subunit alpha isoform [K00922; EC 2.7.1.153]
  PIK3CB (139022390): (RefSeq) phosphatidylinositol 4,5-bisphosphate 3-kinase catalytic subunit beta isoform isoform X1 [K00922; EC 2.7.1.153]
  PIK3R3 (139003233): (RefSeq) phosphatidylinositol 3-kinase regulatory subunit gamma [K02649]
  PIK3R1 (139008634): (RefSeq) phosphatidylinositol 3-kinase regulatory subunit alpha isoform X1 [K02649]
  PIK3R2 (139011132): (RefSeq) phosphatidylinositol 3-kinase regulatory subunit beta [K02649]
  PRKCA (138993756): (RefSeq) protein kinase C alpha type isoform X1 [K02677; EC 2.7.11.13]
  HRAS (139018599): (RefSeq) GTPase HRas isoform X1 [K02833]
  GPER1 (139011559): G-protein coupled estrogen receptor 1 [K04246]
  RAF1 (139022440): RAF proto-oncogene serine/threonine-protein kinase [K04366; EC 2.7.11.1]
  MAP2K1 (139013923): mitogen-activated protein kinase kinase 1 [K04368; EC 2.7.12.2]
  MAP2K2 (139010841): mitogen-activated protein kinase kinase 2 [K04369; EC 2.7.12.2]
  MAPK1 (138997965): mitogen-activated protein kinase 1/3 [K04371; EC 2.7.11.24]
  MAPK3 (139009286): mitogen-activated protein kinase 1/3 [K04371; EC 2.7.11.24]
  ARRB2 (138993644): (RefSeq) LOW QUALITY PROTEIN: beta-arrestin-2 [K04439]
  ARRB1 (139017346): (RefSeq) beta-arrestin-1 isoform X1 [K04439]
  AKT2 (138997067): RAC serine/threonine-protein kinase [K04456; EC 2.7.11.1]
  AKT3 (138999269): RAC serine/threonine-protein kinase [K04456; EC 2.7.11.1]
  AKT1 (139008629): RAC serine/threonine-protein kinase [K04456; EC 2.7.11.1]
  GABBR1 (139012763): gamma-aminobutyric acid type B receptor [K04615]
  GABBR2 (139020977): gamma-aminobutyric acid type B receptor [K04615]
  139021168: guanine nucleotide-binding protein G(q) subunit alpha [K04634]
  GNA11 (139010817): guanine nucleotide-binding protein subunit alpha-11 [K04635]
  CACNA1C (139006798): voltage-dependent calcium channel L type alpha-1C [K04850]
  CACNA1D (138992215): voltage-dependent calcium channel L type alpha-1D [K04851]
  CACNA1G (138994941): voltage-dependent calcium channel T type alpha-1G [K04854]
  CACNA1H (139009214): voltage-dependent calcium channel T type alpha-1H [K04855]
  CACNA1I (139007583): voltage-dependent calcium channel T type alpha-1I [K04856]
  CACNA1S (138999339): voltage-dependent calcium channel L type alpha-1S [K04857]
  KCNN1 (139009934): potassium intermediate/small conductance calcium-activated channel subfamily N member 1 [K04942]
  KCNN2 (139008817): potassium intermediate/small conductance calcium-activated channel subfamily N member 2 [K04943]
  KCNN3 (138996137): potassium intermediate/small conductance calcium-activated channel subfamily N member 3 [K04944]
  KCNN4 (138999910): potassium intermediate/small conductance calcium-activated channel subfamily N member 4 [K04945]
  HCN1 (139008543): hyperpolarization activated cyclic nucleotide-gated potassium channel 1 [K04954]
  HCN2 (139010725): hyperpolarization activated cyclic nucleotide-gated potassium channel 2 [K04955]
  HCN3 (138996334): hyperpolarization activated cyclic nucleotide-gated potassium channel 3 [K04956]
  ITPR1 (138992530): inositol 1,4,5-triphosphate receptor type 1 [K04958]
  ITPR2 (139007261): inositol 1,4,5-triphosphate receptor type 2 [K04959]
  ITPR3 (139012611): inositol 1,4,5-triphosphate receptor type 3 [K04960]
  TRPC1 (139003714): transient receptor potential cation channel subfamily C member 1 [K04964]
  TRPC4 (139006697): transient receptor potential cation channel subfamily C member 4 [K04967]
  KCNJ3 (139015310): potassium inwardly-rectifying channel subfamily J member 3 [K04997]
  KCNJ5 (138997578): potassium inwardly-rectifying channel subfamily J member 5 [K04999]
  KCNJ6 (139004293): potassium inwardly-rectifying channel subfamily J member 6 [K05000]
  KCNJ9 (138995840): potassium inwardly-rectifying channel subfamily J member 9 [K05002]
  KCNJ11 (139019048): potassium inwardly-rectifying channel subfamily J member 11 [K05004]
  GNRH1 (139011220): gonadotropin-releasing hormone [K05252]
  139014372: gonadotropin-releasing hormone [K05252]
  PLCB4 (139013699): (RefSeq) 1-phosphatidylinositol 4,5-bisphosphate phosphodiesterase beta-4 isoform X1 [K05858; EC 3.1.4.11]
  PLCB1 (139013700): (RefSeq) 1-phosphatidylinositol 4,5-bisphosphate phosphodiesterase beta-1 isoform X1 [K05858; EC 3.1.4.11]
  PLCB2 (139017029): (RefSeq) 1-phosphatidylinositol 4,5-bisphosphate phosphodiesterase beta-2 isoform X1 [K05858; EC 3.1.4.11]
  PLCB3 (139018698): (RefSeq) 1-phosphatidylinositol 4,5-bisphosphate phosphodiesterase beta-3 isoform X1 [K05858; EC 3.1.4.11]
  SPP1 (138993711): secreted phosphoprotein 1 [K06250]
  KRAS (139007267): (RefSeq) GTPase KRas isoform X1 [K07827]
  NRAS (138995405): (RefSeq) GTPase NRas [K07828]
  KISS1R (139009753): KISS1 receptor [K08374]
  LHB (138999915): lutropin subunit beta [K08521]
  CGA (139013124): glycoprotein hormones alpha chain [K08522]
  ESR2 (139012533): estrogen receptor beta [K08551]
  PRKCB (139009377): classical protein kinase C beta type [K19662; EC 2.7.11.13]
  PRKCG (138999683): classical protein kinase C gamma type [K19663; EC 2.7.11.13]
  KISS1 (138996181): metastasis-suppressor KiSS-1 [K23140]
